Organism: Sequoiadendron giganteum
Source: MapMan bin assignment (PLAZA 5.0)

Genes assigned to this bin (3):
- SEGI_19397
- SEGI_30642
- SEGI_27109

MapMan bin: DNA damage response > homologous recombination repair (HR) > BRCC DNA-damage response complex > component BRCA2
Identifier: 14.3.2.1
Parent bin: DNA damage response > homologous recombination repair (HR) > BRCC DNA-damage response complex
